One subsystem of EMBL GEMs Sediminispirochaeta smaragdinae DSM 11293, a genome-scale metabolic model of Sediminispirochaeta smaragdinae DSM 11293: 5 reactions and 5 genes.
The model file names no subsystems; reactions are grouped by the subsystem or pathway that their identifiers have in BiGG, VMH, KEGG or MetaCyc, so a group may be only a fragment of its pathway.

1. Benzoylsuccinyl-CoA thiolase
   CoA + 4 H+ + O-Succinylbenzoyl-CoA <-> Succinyl-CoA + Benzoyl-CoA  (cytosol)

2. Benzaldehyde dehydrogenase, EC 1.2.1.29
   H2O + NAD+ + Benzaldehyde -> 2 H+ + NADH + Benzoate  (cytosol)
   Genes: WP_013255643.1 or WP_013255931.1

3. VNDH 2, EC 1.2.1.64
   H2O + NAD+ + 4-Hydroxybenzaldehyde -> 4-Hydroxybenzoate + 2 H+ + NADH  (cytosol)
   Genes: WP_013255931.1

4. 4-hydroxybenzoate--coenzyme A ligase, EC 6.2.1.27
   4-Hydroxybenzoate + ATP + CoA -> AMP + Diphosphate + 4 hydroxybenoyl CoA  (cytosol)

5. 4-hydroxybenzoylCoA reducatse
   6 H+ + 4 hydroxybenoyl CoA + Ferredoxin (reduced form 4:2) -> H2O + Benzoyl-CoA + Ferredoxin (oxidized form 4:2)  (cytosol)
   Genes: WP_013253655.1 and WP_013253774.1 and WP_013255298.1

Subsystem: Aromatic Compound degradation